Organism: Delphinapterus leucas. Proteins placed by automatic annotation (unreviewed entries).

Sub-pathway: L-ascorbate from UDP-alpha-D-glucuronate
Step 4 of 4: L-gulonolactone oxidase (EC 1.1.3.8). Genes: LOC111185404 (A0A2Y9PUZ8)
  L-gulono-1,4-lactone + O2 = L-ascorbate + H2O2 + H(+) [RHEA:32363]

Pathway: L-ascorbate biosynthesis via UDP-alpha-D-glucuronate pathway (cofactor biosynthesis) in Delphinapterus leucas.
